Organism: Affinibrenneria salicis. Proteins placed by automatic annotation (unreviewed entries).

Sub-pathway: AMP from IMP
Step 1 of 2: adenylosuccinate synthase (EC 6.3.4.4). Genes: purA (FJU30_17450, A0A5J5FWE1)
  IMP + L-aspartate + GTP = N(6)-(1,2-dicarboxyethyl)-AMP + GDP + phosphate + 2 H(+) [RHEA:15753]
Step 2 of 2: adenylosuccinate lyase (EC 4.3.2.2). Genes: purB (FJU30_05325, A0A5J5G5K2)
  (2S)-2-[5-amino-1-(5-phospho-beta-D-ribosyl)imidazole-4-carboxamido]succinate = 5-amino-1-(5-phospho-beta-D-ribosyl)imidazole-4-carboxamide + fumarate [RHEA:23920]
  N(6)-(1,2-dicarboxyethyl)-AMP = fumarate + AMP [RHEA:16853]

Pathway: AMP biosynthesis via de novo pathway (purine metabolism) in Affinibrenneria salicis.
